Protein processing in endoplasmic reticulum - Melittangium boletus
KEGG pathway mbd04141
Organism: Melittangium boletus (Prokaryotes > Bacteria > Myxococcota > Melittangium)
Derived from the reference map by orthology, which does not show that the pathway is active here.
Only part of this genome's gene assignments is listed here.
Class: Genetic Information Processing > Folding, sorting and degradation

The endoplasmic reticulum (ER) is a subcellular organelle where proteins are folded with the help of lumenal chaperones. Newly synthesized peptides enter the ER via the sec61 pore and are glycosylated. Correctly folded proteins are packaged into transport vesicles that shuttle them to the Golgi complex. Misfolded proteins are retained within the ER lumen in complex with molecular chaperones. Proteins that are terminally misfolded bind to BiP and are directed toward degradation through the proteasome in a process called ER-associated degradation (ERAD). Accumulation of misfolded proteins in the ER causes ER stress and activates a signaling pathway called the unfolded protein response (UPR). In certain severe situations, however, the protective mechanisms activated by the UPR are not sufficient to restore normal ER function and cells die by apoptosis.

[Genes]
* MEBOL_004026: spore coat protein [K13993]
* MEBOL_004534: heat-shock protein [K13993]
